Organism: Prunus mume
Source: PlantRegMap
Method: promoter motif matches that lie in conserved elements or pass the FunTFBS conservation filter

Targets with a functional binding site (FunTFBS) (114):
ERS1, LOC103318679, LOC103318704, LOC103318842, LOC103318887, LOC103319135, LOC103319245, LOC103319336, LOC103319485, LOC103319502, LOC103319950, LOC103320232, LOC103320673, LOC103320800, LOC103320872, LOC103320928, LOC103321083, LOC103322247, LOC103322325, LOC103322350, LOC103322570, LOC103323263, LOC103323396, LOC103323400, LOC103324202,
LOC103324262, LOC103324343, LOC103324960, LOC103325306, LOC103325654, LOC103325703, LOC103325731, LOC103325798, LOC103326253, LOC103326469, LOC103326704, LOC103327208, LOC103328241, LOC103328251, LOC103328524, LOC103328534, LOC103328585, LOC103328723, LOC103328801, LOC103328881, LOC103328983, LOC103329088, LOC103329107, LOC103329108, LOC103330062,
LOC103330171, LOC103330566, LOC103330751, LOC103331066, LOC103332080, LOC103332083, LOC103332806, LOC103332910, LOC103333414, LOC103333487, LOC103333685, LOC103333776, LOC103333974, LOC103334056, LOC103334165, LOC103334365, LOC103334635, LOC103335095, LOC103335210, LOC103335286, LOC103335692, LOC103336214, LOC103336446, LOC103336518, LOC103336732,
LOC103337082, LOC103337145, LOC103337976, LOC103338383, LOC103338646, LOC103338649, LOC103338720, LOC103339265, LOC103339312, LOC103339336, LOC103339440, LOC103339586, LOC103339804, LOC103340019, LOC103340151, LOC103340163, LOC103340214, LOC103341131, LOC103341417, LOC103341472, LOC103341497, LOC103341627, LOC103342254, LOC103342304, LOC103342325,
LOC103342734, LOC103343018, LOC103343078, LOC103343456, LOC103344568, LOC107880388, LOC107880704, LOC107880760, LOC107880971, LOC107881251, LOC107881260, LOC107881622, LOC107881741, TRNAY-GUA

Targets with a motif in a conserved element (634):
LOC103323559, LOC103330212, LOC103324678, LOC103336840, LOC103343792, ndhF, LOC103321770, LOC103340042, LOC103322929, LOC103327268, LOC103340015, LOC103337654, LOC103340680, LOC103322892, LOC103320271, LOC103340842, LOC103338933, LOC103319204, LOC103327675, LOC103342808, LOC103335903, LOC103321058, LOC103330320, LOC103337459, LOC103320596,
LOC103326309, LOC103344536, LOC103334077, LOC103328831, LOC103341096, LOC103337195, LOC103330834, LOC103335357, LOC103333492, LOC103330466, LOC103340190, LOC103335537, LOC103324196, LOC103331295, LOC103328871, LOC103334171, LOC103341371, LOC103326192, LOC103321105, LOC103330377, LOC103319673, LOC103321773, LOC103332074, LOC103332737, LOC103323215,
LOC103339268, LOC103337592, LOC103320630, LOC103321927, LOC103333323, LOC103326813, LOC103334439, LOC103323132, LOC103321980, LOC103333917, LOC103340162, LOC103335655, LOC103325014, LOC103343538, LOC103338312, LOC103332488, LOC103328336, LOC103333139, LOC103320522, LOC103338158, LOC103334527, LOC103319159, LOC103332487, ycf4, LOC103330090,
LOC103323941, LOC103323598, LOC103343883, LOC103335266, LOC103331484, LOC103324729, LOC103325903, LOC103334742, LOC103337761, LOC103336674, LOC103338280, LOC103320679, LOC103319242, LOC103343025, LOC103319829, LOC103344654, LOC103325243, LOC103336814, LOC103341603, LOC107880454, LOC103339819, LOC103327153, LOC103328889, LOC103333466, LOC103333051,
LOC103336622, LOC103321202, LOC103331946, LOC103318840, LOC103322869, LOC103343683, LOC103340805, LOC103340272, LOC103331187, LOC103339829, LOC107881729, LOC103320974, LOC103319199, LOC103332338, LOC103327729, LOC103323831, LOC103328321, LOC103337373, LOC103339155, rps18, LOC103326876, LOC103324012, LOC103335673, LOC103331280, LOC103341343,
LOC103342398, LOC103333388, LOC103339409, LOC103320064, LOC103332984, LOC103342806, LOC103324425, LOC103337199, LOC103338877, LOC103336226, LOC103338693, LOC103337656, LOC103334111, LOC103335894, LOC103337930, LOC103333516, LOC103338805, LOC107880156, LOC103335251, LOC103323614, LOC103319719, LOC103339962, LOC103333851, LOC103336886, LOC103331851,
LOC103343843, LOC103336320, LOC103332245, LOC103332161, TRNAC-GCA, LOC103340003, LOC103340747, LOC103339940, LOC103326956, LOC103331947, LOC103342988, LOC103337762, LOC103340961, LOC103324719, LOC103329880, LOC103329517, LOC103326739, LOC103320929, LOC103320951, LOC103331529, LOC103340820, LOC103338492, LOC107880281, rpl22, LOC103344169,
LOC103323657, LOC103324921, LOC103340483, LOC103332771, LOC103343629, LOC103339992, LOC103325506, LOC103319634, LOC103323363, LOC103327843, LOC103331651, LOC103333983, LOC103322490, LOC103338450, LOC103335100, LOC103321568, LOC103333564, LOC103340277, LOC103338756, LOC103330412, LOC103328783, LOC103325115, LOC103318690, LOC103341352, LOC103342365,
LOC103331505, LOC103321425, LOC103340540, LOC103321095, LOC103338634, LOC103342180, LOC103320854, LOC103326933, LOC103342332, LOC103335707, LOC103327468, LOC103325183, LOC103325869, LOC103323271, LOC103333134, LOC103329941, LOC103339913, LOC103323479, LOC103321974, LOC103340114, LOC103322001, LOC103324061, LOC103335170, LOC103342372, LOC103329045,
LOC103322915, LOC103336839, LOC103334717, LOC103325415, LOC103336240, LOC103323902, LOC103320594, LOC103344520, LOC103329852, LOC103332455, LOC103325286, LOC103334093, rps2, LOC103332560, LOC103341684, LOC103338569, LOC107880512, LOC103321740, LOC103321500, LOC103340776, LOC103330351, LOC103323938, LOC103342228, LOC103334031, TRNAN-GUU,
LOC103339734, LOC103343452, LOC103321565, LOC103332081, LOC103340572, LOC103326845, LOC103341592, LOC103334604, LOC103320514, LOC103326188, LOC103318695, LOC103324027, LOC103327949, LOC103340810, LOC103322684, LOC103332988, LOC103330254, LOC103343026, LOC103335685, LOC103319180, LOC103320442, LOC103340071, LOC103338896, LOC103323579, LOC107880675,
LOC103324492, LOC103338900, LOC103319018, LOC107880522, LOC103319496, LOC103334508, LOC103324134, LOC103324948, LOC103342666, LOC103332104, LOC103331116, LOC103329642, LOC103332110, LOC103329724, LOC103329345, LOC103343533, LOC103329791, LOC103337272, LOC103333027, LOC103335922, LOC103343484, LOC103342340, LOC103325934, LOC103326844, rpl33,
LOC103333196, LOC103337377, LOC103321526, LOC103325252, LOC103332887, LOC103335531, LOC103337864, LOC103328981, LOC103320388, LOC103321817, LOC103343626, LOC103337620, LOC103339395, LOC103329528, LOC103338566, LOC103323390, LOC103329295, LOC103332157, trnK-UUU, LOC103336438, LOC103324691, LOC103340609, LOC103327440, LOC103321562, LOC103334357,
LOC103344103, psbT, LOC103338302, LOC107881168, LOC103325075, LOC103324060, rps8, LOC103320668, LOC103343016, LOC103342887, LOC107881220, LOC103329390, LOC103321795, LOC103320473, LOC103324303, LOC103340764, LOC103338214, LOC103329582, LOC103319094, LOC103337390, LOC103329641, LOC103323714, LOC103326523, LOC103333795, LOC103333540,
LOC103319310, LOC103325345, LOC103320973, LOC103339616, LOC107880944, LOC103319265, LOC103325516, LOC103337112, LOC103339115, LOC103329326, LOC103330164, LOC103332182, LOC103343497, LOC103340556, LOC103333493, LOC103340442, LOC103323976, LOC103339070, LOC103330449, LOC103340005, LOC103326842, LOC103334928, LOC103330255, LOC103323169, LOC103332734,
LOC103334359, LOC103338673, LOC103319603, LOC103329901, LOC103326189, LOC103334982, LOC103342487, LOC103324986, LOC103321470, LOC103332995, LOC103344513, TRNAL-AAG, LOC103338118, LOC103330123, LOC103341342, LOC103320448, LOC103340794, LOC103322105, LOC103329662, LOC103321283, LOC103332639, LOC103327912, LOC103339936, LOC103321345, LOC103327024,
LOC103338749, LOC103319133, LOC103343895, LOC103344701, LOC103320913, LOC103322263, LOC103327627, LOC103339267, ndhG, LOC103332968, LOC103342792, LOC103320960, LOC103330831, LOC103329692, LOC103332872, LOC103330311, LOC103332665, LOC103336225, LOC103323599, LOC103340054, LOC103342373, LOC103325465, LOC103336299, LOC103325787, LOC103334364,
LOC103338898, LOC103334027, LOC103344485, LOC103333158, LOC107881182, LOC103327783, LOC103342075, LOC103334494, LOC103321590, LOC103336679, LOC103335249, LOC103337281, LOC103326281, LOC103319745, LOC103333677, LOC103330420, LOC103328648, LOC103336782, LOC103341440, LOC103323629, LOC103342953, LOC103336415, LOC103333122, LOC103333197, LOC103328127,
LOC103337878, LOC103340973, LOC103331696, LOC103321496, LOC103328706, LOC103318745, LOC103330998, LOC103327289, LOC103327463, LOC103321210, TRNAD-GUC, LOC103326079, LOC103329614, LOC103324396, LOC103330877, LOC103322969, LOC103332538, LOC107881873, LOC107881601, LOC103327540, LOC103320685, LOC103330016, LOC103320176, LOC103339756, LOC103320735,
LOC103330978, LOC103321752, LOC107880103, LOC103332768, LOC103321933, LOC103323191, LOC103336885, LOC103335703, LOC103338311, LOC103332148, LOC103333539, trnR-UCU, LOC103326356, LOC103326943, LOC107880270, LOC103334073, LOC103325436, LOC103330111, LOC103321595, LOC107880927, LOC103344065, LOC103338101, LOC103329661, LOC103327415, LOC103331979,
LOC103335862, LOC103319473, LOC103333329, LOC103338092, LOC103340387, LOC103330926, LOC103329235, LOC103338774, LOC103328873, LOC103319433, LOC103339337, LOC103325025, LOC103338697, LOC103321128, LOC103331200, LOC103321759, LOC107880469, LOC103341339, LOC103336542, LOC103334353, LOC103341205, LOC103342473, TRNAS-CGA, LOC103319626, LOC103340247,
LOC103337326, LOC103344501, LOC103340614, LOC103344675, LOC103340312, LOC103328017, LOC103342231, LOC103318835, LOC103321265, LOC103340160, LOC103328043, LOC103338879, LOC103319208, LOC103340872, LOC103320417, LOC103327642, LOC103324971, LOC103340582, LOC103336318, LOC103343702, LOC103318996, LOC103322949, LOC103342478, LOC103323496, LOC103341169,
LOC103339904, LOC103333903, LOC103332306, LOC103333319, LOC103336769, LOC103328176, LOC103338122, LOC103339104, LOC107880395, LOC103320491, LOC107880255, LOC103338567, LOC103337602, rps19, LOC103334951, LOC103340109, LOC103320325, LOC103324382, LOC103343905, LOC103339958, LOC103333420, LOC103319875, LOC103328818, LOC103333735, LOC103318691,
LOC103319314, LOC103331156, LOC103318717, LOC103334997, LOC103334297, LOC103327327, LOC103337432, LOC103335076, LOC103337477, LOC103327549, LOC103323193, LOC103323992, LOC103341356, LOC103338292, LOC103335246, LOC103321958, LOC103324660, LOC103330697, LOC103319556, LOC103333661, LOC103328096, LOC103332745, LOC103324998, LOC103323064, LOC103334029,
LOC103337530, LOC103329778, LOC103343325, LOC103338421, LOC103325969, LOC103320283, LOC103336439, LOC103342528, LOC103330754, LOC103325133, LOC103341765, LOC103338626, LOC103332779, LOC103343062, LOC103319728, LOC103323909, LOC103319847, LOC103335847, LOC103329100, LOC103319798, LOC103321696, LOC103337870, LOC103338709, LOC103323742, LOC103328146,
LOC103341378, LOC103327696, LOC103332275, LOC103336916, LOC103320914, LOC103337466, LOC103329577, LOC103331624, LOC103321516

Regulon: LOC103324946 targets
Product: Dof-type zinc finger DNA-binding family protein
